# Salmonella phage STML-13-1

Carbohydrate-active enzymes of this genome, by CAZy family (locus or protein name [GenBank protein]).
Taxonomy ID: 1204530
Lineage: Viruses; Duplodnaviria; Heunggongvirae; Uroviricota; Caudoviricetes; Pantevenvirales; Ackermannviridae; Cvivirinae; Kuttervirus; Kuttervirus STML131
Glycoside Hydrolases (GH) in 1 proteins; Carbohydrate-Binding Modules (CBM) in 1 proteins

GH90
  ORF [AFU64269.1]
CBM50
  ORF [AFU64206.1]